One subsystem of EMBL GEMs Deinococcus proteolyticus MRP, a genome-scale metabolic model of Deinococcus proteolyticus MRP: 3 reactions and 3 genes.
The model file names no subsystems; reactions are grouped by the subsystem or pathway that their identifiers have in BiGG, VMH, KEGG or MetaCyc, so a group may be only a fragment of its pathway.

reaction | equation | compartment | EC | gene rule | PMID
Acyl-CoA dehydrogenase (butanoyl-CoA) | Crotonoyl-CoA + H+ + Nicotinamide adenine dinucleotide - reduced => Butanoyl-CoA + Nicotinamide adenine dinucleotide | cytosol | 1.3.99.2 | WP_013614872.1 or WP_013615196.1 | -
Acyl-CoA dehydrogenase (hexanoyl-CoA) | H+ + Trans-Hex-2-enoyl-CoA + Nicotinamide adenine dinucleotide - reduced => Hexanoyl-CoA (n-C6:0CoA) + Nicotinamide adenine dinucleotide | cytosol | 1.3.1.44 | WP_013615196.1 | -
Fatty acid  CoA ligase  tetradecanoate | ATP + Coenzyme A + Tetradecanoate (n-C14:0) => AMP + Diphosphate + Tetradecanoyl-CoA (n-C14:0CoA) | cytosol | - | WP_013614613.1 | -

Genes: WP_013614872.1, WP_013615196.1, WP_013614613.1

Subsystem: Fatty Acid Degradation